TRNA-queuosine biosynthesis in Lactococcus protaetiae

Class: tRNA modification. Proteins placed by automatic annotation (unreviewed entries).

Member: tRNA-guanosine(34) preQ1 transglycosylase (EC 2.4.2.29). Genes: tgt (FLP15_03505, A0A514Z757)
  7-aminomethyl-7-carbaguanine + guanosine(34) in tRNA = 7-aminomethyl-7-carbaguanosine(34) in tRNA + guanine [RHEA:24104]
Member: S-adenosylmethionine:tRNA ribosyltransferase-isomerase (EC 2.4.99.17). Genes: queA (FLP15_10910, A0A514ZAG7)
  7-aminomethyl-7-carbaguanosine(34) in tRNA + S-adenosyl-L-methionine = epoxyqueuosine(34) in tRNA + adenine + L-methionine + 2 H(+) [RHEA:32155]
Member: epoxyqueuosine reductase (EC 1.17.99.6). Genes: queH (FLP15_08310, A0A514Z998)
  epoxyqueuosine(34) in tRNA + AH2 = queuosine(34) in tRNA + A + H2O [RHEA:32159]
